Cysteine Metabolism in Carnobacterium gallinarum DSM 4847 MT44
Subsystem of EMBL GEMs Carnobacterium gallinarum DSM 4847 MT44, a genome-scale metabolic model of Carnobacterium gallinarum DSM 4847 MT44. It holds 11 reactions and 8 genes.
The model file names no subsystems; reactions are grouped by the subsystem or pathway that their identifiers have in BiGG, VMH, KEGG or MetaCyc, so a group may be only a fragment of its pathway.

reaction | equation | compartment | EC | gene rule | PMID
AMPTASECG: Alanyl aminopeptidase (cys-gly) | Cys-Gly + H2O → L-Cysteine + Glycine | cytosol | 3.4.13.18 | WP_034558633.1 | -
AHSERL4: Cysteine synthase  Thiosulfate | O-Acetyl-L-serine + Reduced thioredoxin + Thiosulfate ⇌ Acetate + L-Cysteine + H+ + Sulfite + Oxidized thioredoxin | cytosol | 2.5.1.47, 2.5.1.49, 4.2.99.8 | WP_034560968.1 | -
CYSDSF: Cysteine desulfurase | L-Cysteine → L-Alanine + Sulfur | cytosol | - | WP_034558538.1 | -
SADT2: Sulfate adenyltransferase | ATP + GTP + H2O + Sulfate → Adenosine 5'-phosphosulfate + GDP + Phosphate + Diphosphate | cytosol | 2.7.7.4 | WP_034562427.1 | -
ADSK: Adenylyl-sulfate kinase | Adenosine 5'-phosphosulfate + ATP → ADP + H+ + 3'-Phosphoadenylyl sulfate | cytosol | 2.7.1.25 | WP_034560134.1 | -
PAPSR: Phosphoadenylyl-sulfate reductase (thioredoxin) | 3'-Phosphoadenylyl sulfate + Reduced thioredoxin → 2 H+ + Adenosine 3',5'-bisphosphate + Sulfite + Oxidized thioredoxin | cytosol | 1.8.4.8 | WP_034564042.1 | -
BPNT: 3',5'-bisphosphate nucleotidase | H2O + Adenosine 3',5'-bisphosphate → AMP + Phosphate | cytosol | 3.1.3.7 | - | -
SERAT: Serine O-acetyltransferase | Acetyl-CoA + L-Serine ⇌ O-Acetyl-L-serine + CoA | cytosol | 2.3.1.30 | WP_034562334.1 | -
CYSS: Cysteine synthase | O-Acetyl-L-serine + Hydrogen sulfide → Acetate + L-Cysteine + H+ | cytosol | 2.5.1.65 | WP_034560968.1 or WP_034561638.1 | -
CYSS_2: Cysteine synthase | O-Acetyl-L-serine + Hydrogen sulfide → Acetate + L-Cysteine | cytosol | 2.5.1.47, 2.5.1.65 | WP_034560968.1 | -
SLCYSS: O-acetyl-L-serine sulfhydrylase | O-Acetyl-L-serine + Thiosulfate → Acetate + S-Sulfo-L-cysteine | cytosol | 2.5.1.47 | WP_034560968.1 | -